Urate degradation in Histidinibacterium aquaticum

Class: Purine metabolism. Proteins placed by automatic annotation (unreviewed entries).

Other members. Genes: puuE (F3S47_04235, A0A5J5GQK3)
